Pathway: Galactose metabolism - Providencia manganoxydans
KEGG pathway pmag00052
Organism: Providencia manganoxydans (Prokaryotes > Bacteria > Enterobacteria > Providencia)
The steps and any description are KEGG's general ones. This genome's genes are matched to them by orthology.
Only part of this genome's gene assignments is listed here.
Class: Metabolism > Carbohydrate metabolism

## Galactose degradation, Leloir pathway, galactose => alpha-D-glucose-1P (module M00632, complete in this genome)
1) D-Galactose <=> alpha-D-Galactose (R10619, EC 5.1.3.3). Catalysed by aldose 1-epimerase: galM (JI723_06650).
2) alpha-D-Galactose => alpha-D-Galactose 1-phosphate. ATP + alpha-D-Galactose <=> ADP + alpha-D-Galactose 1-phosphate (R01092, EC 2.7.1.6). Catalysed by galactokinase: galK (JI723_06645).
3) alpha-D-Galactose 1-phosphate + UDP-glucose <=> UDP-alpha-D-galactose + D-Glucose 1-phosphate. Reaction R00955.
4) UDP-alpha-D-galactose <=> UDP-glucose. UDP-glucose <=> UDP-alpha-D-galactose (R00291, EC 5.1.3.2). Catalysed by UDP-glucose 4-epimerase: galE (JI723_06635), galE (JI723_19445).

## Further reactions
D-Galactonate => 2-Dehydro-3-deoxy-D-galactonate. D-Galactonate <=> 2-Dehydro-3-deoxy-D-galactonate + H2O (R03033, EC 4.2.1.6). Catalysed by galactonate dehydratase: dgoD (JI723_17055).
D-Tagatose 6-phosphate <=> D-Tagatose 1,6-bisphosphate. D-Tagatose 6-phosphate + ATP <=> D-Tagatose 1,6-bisphosphate + ADP (R03236, EC 2.7.1.11). Catalysed by 6-phosphofructokinase 1: pfkA (JI723_19330).
D-Tagatose 6-phosphate <=> D-Tagatose 1,6-bisphosphate. CTP + D-Tagatose 6-phosphate <=> CDP + D-Tagatose 1,6-bisphosphate (R03237, EC 2.7.1.11). Catalysed by 6-phosphofructokinase 1: pfkA.
D-Tagatose 6-phosphate <=> D-Tagatose 1,6-bisphosphate. UTP + D-Tagatose 6-phosphate <=> UDP + D-Tagatose 1,6-bisphosphate (R03238, EC 2.7.1.11). Catalysed by 6-phosphofructokinase 1: pfkA.
D-Tagatose 6-phosphate <=> D-Tagatose 1,6-bisphosphate. ITP + D-Tagatose 6-phosphate <=> IDP + D-Tagatose 1,6-bisphosphate (R03239, EC 2.7.1.11). Catalysed by 6-phosphofructokinase 1: pfkA.
Galactitol => Galactitol 1-phosphate. Galactitol + Protein N(pi)-phospho-L-histidine <=> Galactitol 1-phosphate + Protein histidine (R05570, EC 2.7.1.200). Catalysed by galactitol PTS system EIIA component: JI723_17365.
Sucrose => D-Glucose + D-Fructose. Sucrose + H2O <=> D-Fructose + D-Glucose (R00801, EC 3.2.1.26). Catalysed by beta-fructofuranosidase: JI723_05255.
Raffinose => Melibiose. Raffinose + H2O <=> Melibiose + D-Fructose (R02410, EC 3.2.1.26). Catalysed by beta-fructofuranosidase: JI723_05255.
Stachyose => D-Gal alpha 1->6D-Gal alpha 1->6D-Glucose. Stachyose + H2O <=> D-Gal alpha 1->6D-Gal alpha 1->6D-Glucose + D-Fructose (R03635, EC 3.2.1.26). Catalysed by beta-fructofuranosidase: JI723_05255.
D-Glucose 1-phosphate <=> UDP-glucose. UTP + D-Glucose 1-phosphate <=> Diphosphate + UDP-glucose (R00289, EC 2.7.7.9). Catalysed by UTP--glucose-1-phosphate uridylyltransferase: galU (JI723_04290), galU (JI723_09685).
D-Glucose 1-phosphate <=> alpha-D-Glucose 6-phosphate (R00959, EC 5.4.2.2). Catalysed by phosphoglucomutase: pgm (JI723_13755).

## Modules complete in this genome
Galactonate degradation, De Ley-Doudoroff pathway, galactonate => glycerate-3P (M00552)
Galactose degradation, Leloir pathway, galactose => alpha-D-glucose-1P (M00632)
UDP-Gal biosynthesis, Gal => UDP-Gal (M00554)
